Transport, Outer Membrane in Alicyclobacillus contaminans DSM 17975
Subsystem of EMBL GEMs Alicyclobacillus contaminans DSM 17975, a genome-scale metabolic model of Alicyclobacillus contaminans DSM 17975. It holds 9 reactions and 2 genes.
The model file names no subsystems; reactions are grouped by the subsystem or pathway that their identifiers have in BiGG, VMH, KEGG or MetaCyc, so a group may be only a fragment of its pathway.

1. Ketogluconate transport via diffusion  extracellular to periplasm
   2-Dehydro-D-gluconate [extracellular space] <-> 2-Dehydro-D-gluconate [periplasm]

2. 3,4DHBZt2
   3,4-Dihydroxybenzoate [extracellular space] <-> 3,4-Dihydroxybenzoate [periplasm]

3. 3-methylbutanoic acid transport via diffusion (extracellular to periplasm)
   3-Methylbutanoic acid [extracellular space] <-> 3-Methylbutanoic acid [periplasm]
   Genes: WP_026974186.1

4. 4-Hydroxybenzoate transport (extracellular)
   4-Hydroxybenzoate [extracellular space] <-> 4-Hydroxybenzoate [periplasm]
   Genes: WP_026974186.1

5. Benzoate transport via diffusion (extracellular to periplasm)
   Benzoate [extracellular space] <-> Benzoate [periplasm]
   Genes: WP_026974186.1

6. Catechol transport via diffusion  extracellular to periplasm
   Catechol [extracellular space] <-> Catechol [periplasm]

7. Guanine transport via diffusion (extracellular to periplasm)
   Guanine [extracellular space] <-> Guanine [periplasm]
   Genes: WP_026974186.1

8. 4-hydroxyphenylacetate transport via diffusion (extracellular to periplasm)
   4-Hydroxyphenylacetate [extracellular space] <-> 4-Hydroxyphenylacetate [periplasm]
   Genes: WP_084171575.1

9. Toluene  outer membrane porin transport
   Toluene [extracellular space] <-> Toluene [periplasm]
   Genes: WP_026974186.1